Organism: Linum usitatissimum
Source: FlaxCyc enzyme list, placed on PMN pathways by enzyme name (computationally predicted pathway/genome database)

Reactions in order:
1. glycerol [out] => glycerol [in] (location: inner membrane (sensu Gram-negative Bacteria))
   no enzyme is linked to this step in the database
2. glycerol + ATP => H+ + sn-glycerol 3-phosphate + ADP (EC 2.7.1.30)
   enzyme: glycerol kinase, encoded by LUS10025750.G, LUS10035914.G
3. an electron-transfer quinone + sn-glycerol 3-phosphate [in] => an electron-transfer quinol + glycerone phosphate [in] (EC 1.1.5.3; location: inner membrane (sensu Gram-negative Bacteria))
   no enzyme is linked to this step in the database

Genes (2): LUS10025750.G, LUS10035914.G

The pathway described above is: glycerol degradation I

Identifier: PWY-4261
Pathway class: Glycerol Degradation
Linked pathways: glycerone phosphate -> gluconeogenesis I -> Glycolysis
Evidence in the reference record: experimental

Summary (from the reference record of this pathway):
In higher plants, the primary seed storage reserve is triacylglycerol. During seed germination, triacylglycerol is broken down to fatty acids and glycerol. Fatty acids are converted to sucrose via glyoxylate cycle to support seedling growth. Radio tracer experiments have also demonstrated that glycerol can be converted to sucrose as well. The contribution of carbon stored as glycerol is relatively small, being estimated of 5% of the total carbon. Two possible routes of glycerol catabolism have been proposed. In the first pathway, glycerol is phosphorylated to glycerol-3-phosphate by glycerol kinase, and then converted to dihydroxyacetone phosphate by glycerol-3-phosphate dehydrogenase. In the second pathway, glycerol is coverted to dihydroxyacetone by NAD-dependent glycerol dehydrogenase, and then phosphorylated to dihydroxyacetone phosphate by dihydroxyacetone kinase. The assertion of the first pathway, not the second pathway, in plants is supported by the following evidence: glycerol kinase and glycerol-3-phosphate dehydrogenase activities are detected in germinating seeds, whereas NAD-dependent glycerol dehydrogenase activity is not; the highest expression of the glycerol kinase and the FAD-dependent glycerol-3-phosphate dehydrogenase genes are detected during seed germination; the glycerol kinase mutant, gli1, of Arabidopsis is disrupted in glycerol catabolism and accumulates glycerol. It is worth noting that, in addition to the mitochondrial FAD-dependent glycerol-3-phosphate dehydrogenase, plants also have cytosolic and plastidial NAD-dependent glycerol-3-phosphate dehydrogenase that can convert glycerol-3-phosphate to dihydroxyacetone phosphate. But the NAD-dependent glycerol-3-phosphate dehydrogenase is unlikely to be involved in glycerol degradation since the equilibrium constant favors the synthesis of glycerol-3-phosphate. The product of glycerol degradation, dihydroxyacetone phosphate, can be converted to sugars via gluconeogenesis.
